A KEGG organism pathway
Organism: Globicephala melas (long-finned pilot whale) (Eukaryotes > Animals > Mammals > Artiodactyla)
Derived from the reference map by orthology, which does not show that the pathway is active here.

## Reaction sequence 1 (genes listed for only part of it)
Step 1: UDP-glucose <=> UDP-glucuronate. UDP-glucose + H2O + 2 NAD+ <=> UDP-glucuronate + 2 NADH + 2 H+ (R00286, EC 1.1.1.22). Catalysed by UDPglucose 6-dehydrogenase: UGDH (115865953).
Step 2: UDP-glucuronate <=> beta-D-Glucuronoside. UDP-glucuronate + ROH <=> UDP + beta-D-Glucuronoside (R01383, EC 2.4.1.17). Catalysed by glucuronosyltransferase: 115858710.
Step 3: beta-D-Glucuronoside => D-Glucuronate. H2O + beta-D-Glucuronoside <=> D-Glucuronate + Alcohol (R01478, EC 3.2.1.31). Catalysed by beta-glucuronidase: GUSB (115861263); klotho: KL (115866722).
Step 4: D-Glucuronate <=> L-Gulonate. L-Gulonate + NADP+ <=> D-Glucuronate + NADPH + H+ (R01481, EC 1.1.1.2). Catalysed by alcohol dehydrogenase (NADP+): AKR1A1 (115860344).
Step 5: L-Gulonate <=> 3-Dehydro-L-gulonate. L-Gulonate + NAD+ <=> 3-Dehydro-L-gulonate + NADH + H+ (R02640, EC 1.1.1.45). Catalysed by L-gulonate 3-dehydrogenase: CRYL1 (115866819).
Step 6: 3-Dehydro-L-gulonate <=> L-Xylulose. Reaction R01905. No gene is listed for this step.
Step 7: L-Xylulose <=> Xylitol. Xylitol + NADP+ <=> L-Xylulose + NADPH + H+ (R01904, EC 1.1.1.10). Catalysed by L-xylulose reductase: DCXR (115845384).
Step 8: Xylitol <=> D-Xylulose. Xylitol + NAD+ <=> D-Xylulose + NADH + H+ (R01896, EC 1.1.1.14). Catalysed by L-iditol 2-dehydrogenase: SORD (115845197).
Step 9: D-Xylulose <=> D-Xylulose 5-phosphate. ATP + D-Xylulose <=> ADP + D-Xylulose 5-phosphate (R01639, EC 2.7.1.17). Catalysed by xylulokinase: XYLB (115838906).

## Further reactions
  D-Glucose 1-phosphate => UDP-glucose. UTP + D-Glucose 1-phosphate <=> Diphosphate + UDP-glucose (R00289, EC 2.7.7.9). Catalysed by UTP--glucose-1-phosphate uridylyltransferase: UGP2 (115864018).
  Xylitol <=> D-Xylose. Xylitol + NADP+ <=> D-Xylose + NADPH + H+ (R01431, EC 1.1.1.21). Catalysed by aldehyde reductase: AKR1B1 (115851699).
  D-Ribulose 5-phosphate <=> D-Xylulose 5-phosphate (R01529, EC 5.1.3.1). Catalysed by ribulose-phosphate 3-epimerase: RPE (115851328), 115864462.
  D-Ribulose <=> D-Ribulose 5-phosphate. ATP + D-Ribulose <=> ADP + D-Ribulose 5-phosphate (R01526, EC 2.7.1.47). Catalysed by D-ribulokinase: FGGY (115860474).
  L-Arabitol <=> L-Arabinose. L-Arabitol + NAD+ <=> L-Arabinose + NADH + H+ (R01758, EC 1.1.1.21). Catalysed by aldehyde reductase: AKR1B1.
  L-Arabitol <=> L-Arabinose. L-Arabitol + NADP+ <=> L-Arabinose + NADPH + H+ (R01759, EC 1.1.1.21). Catalysed by aldehyde reductase: AKR1B1.
  D-Ribitol 5-phosphate <=> CDP-ribitol. CTP + D-Ribitol 5-phosphate <=> Diphosphate + CDP-ribitol (R02921, EC 2.7.7.40). Catalysed by D-ribitol-5-phosphate cytidylyltransferase: CRPPA (115853632).

Name of this pathway: Pentose and glucuronate interconversions - Globicephala melas (long-finned pilot whale)
KEGG pathway gmf00040
Class: Metabolism > Carbohydrate metabolism

## Modules complete in this genome
  Ascorbate biosynthesis, animals, glucose-1P => ascorbate (M00129)
  Glucuronate pathway (uronate pathway) (M00014)
